Organism: Brachybacterium vulturis. Proteins placed by automatic annotation (unreviewed entries).

Other members. Genes: CFK38_12275 (A0A291GSQ1)

Pathway: 1-deoxy-D-xylulose 5-phosphate biosynthesis (metabolic intermediate biosynthesis) in Brachybacterium vulturis.
